Pathway: Renal cell carcinoma - Antechinus flavipes (yellow-footed antechinus)
KEGG pathway afz05211
Organism: Antechinus flavipes (yellow-footed antechinus) (Eukaryotes > Animals > Mammals > other Metatheria)
Projected from a reference pathway through KEGG orthologs, so not all of it need apply to this organism.
Class: Human Diseases > Cancer: specific types

Renal cell cancer (RCC) accounts for ~3% of human malignancies and its incidence appears to be rising. Although most cases of RCC seem to occur sporadically, an inherited predisposition to renal cancer accounts for 1-4% of cases. RCC is not a single disease, it has several morphological subtypes. Conventional RCC (clear cell RCC) accounts for ~80% of cases, followed by papillary RCC (10-15%), chromophobe RCC (5%), and collecting duct RCC (<1%). Genes potentially involved in sporadic neoplasms of each particular type are VHL, MET, BHD, and FH respectively. In the absence of VHL, hypoxia-inducible factor alpha (HIF-alpha) accumulates, leading to production of several growth factors, including vascular endothelial growth factor and platelet-derived growth factor. Activated MET mediates a number of biological effects including motility, invasion of extracellular matrix, cellular transformation, prevention of apoptosis and metastasis formation. Loss of functional FH leads to accumulation of fumarate in the cell, triggering inhibition of HPH and preventing targeted pVHL-mediated degradation of HIF-alpha. BHD mutations cause the Birt-Hogg-Dube syndrome and its associated chromophobe, hybrid oncocytic, and conventional (clear cell) RCC.

Interactions and regulation (reference wiring, genes placed by orthology):
* Key: -> activation, -| inhibition, => induced expression, =| repressed expression, --- binding, -+- dissociation, ..> indirect effect, -/- lost interaction, ... state change.
* EP300/CREBBP --- HIF1A/EPAS1
* HIF1A/EPAS1 => SLC2A1; VEGFA; TGFB1/TGFB2/TGFB3; PDGFB
* ARNT/ARNT2 --- HIF1A/EPAS1
* MET -> GAB1 (phosphorylation)
* MET -> GRB2
* GRB2 -> SOS1/SOS2
* GAB1 -> PIK3CA group (PIK3CA, PIK3CB, PIK3CD, PIK3R2, PIK3R1, PIK3R3); CRKL/CRK; PTPN11/127556035 [PTPN11]; GRB2
* PTPN11/127556035 [PTPN11] ..> MAPK1/MAPK3
* MAPK1/MAPK3 -> ETS1; JUN (phosphorylation)
* CRKL/CRK -> RAPGEF1
* RAPGEF1 -> RAP1A/RAP1B/127541432 [RAP1B]
* PIK3CA group ..> AKT1/AKT2/AKT3
* AKT1/AKT2/AKT3 -| BAD
* BRAF/RAF1/ARAF -> MAP2K1/MAP2K2 (phosphorylation)
* MAP2K1/MAP2K2 -> MAPK1/MAPK3 (phosphorylation)
* RAC1 -> PAK1 group (PAK1, PAK2, PAK3, PAK4, PAK5, PAK6)
* CDC42/127564730 [CDC42] -> PAK1 group

Genes:
* PIK3CA (127552891): phosphatidylinositol 4,5-bisphosphate 3-kinase catalytic subunit alpha isoform isoform X1 [K00922; EC 2.7.1.153]
* PIK3CB (127554245): phosphatidylinositol 4,5-bisphosphate 3-kinase catalytic subunit beta isoform [K00922; EC 2.7.1.153]
* PIK3CD (127555896): phosphatidylinositol 4,5-bisphosphate 3-kinase catalytic subunit delta isoform [K00922; EC 2.7.1.153]
* FH (127559605): fumarate hydratase, mitochondrial [K01679; EC 4.2.1.2]
* BAD (127540994): bcl2-associated agonist of cell death [K02158]
* PIK3R2 (127545225): phosphatidylinositol 3-kinase regulatory subunit beta [K02649]
* PIK3R1 (127558297): phosphatidylinositol 3-kinase regulatory subunit alpha isoform X1 [K02649]
* PIK3R3 (127563398): phosphatidylinositol 3-kinase regulatory subunit gamma isoform X1 [K02649]
* ETS1 (127554816): protein C-ets-1 [K02678]
* HRAS (127540068): GTPase HRas [K02833]
* SOS1 (127547998): son of sevenless [K03099]
* SOS2 (127549759): son of sevenless [K03099]
* RBX1 (127538369): E3 ubiquitin-protein ligase RBX1 [K03868; EC 2.3.2.32]
* CUL2 (127564168): cullin 2 [K03870]
* VHL (127551910): von Hippel-Lindau disease tumor supressor [K03871]
* ELOC (127543762): elongin-C [K03872]
* RAP1A (127559326): Ras-related protein Rap-1A [K04353]
* GRB2 (127560474): growth factor receptor-bound protein 2 [K04364]
* BRAF (127539354): serine/threonine-protein kinase B-raf isoform X1 [K04365; EC 2.7.11.1]
* RAF1 (127552087): RAF proto-oncogene serine/threonine-protein kinase isoform X1 [K04366; EC 2.7.11.1]
* MAP2K1 (127551242): dual specificity mitogen-activated protein kinase kinase 1 [K04368; EC 2.7.12.2]
* MAP2K2 (127544950): dual specificity mitogen-activated protein kinase kinase 2 [K04369; EC 2.7.12.2]
* MAPK1 (127545795): mitogen-activated protein kinase 1 isoform X1 [K04371; EC 2.7.11.24]
* MAPK3 (127556083): mitogen-activated protein kinase 3 [K04371; EC 2.7.11.24]
* RAC1 (127564510): ras-related C3 botulinum toxin substrate 1 [K04392]
* CDC42 (127555744): cell division control protein 42 homolog isoform X1 [K04393]
* 127564730: cell division control protein 42 homolog [K04393]
* PAK1 (127555038): serine/threonine-protein kinase PAK 1 [K04409; EC 2.7.11.1]
* PAK2 (127554201): serine/threonine-protein kinase PAK 2 isoform X1 [K04410; EC 2.7.11.1]
* CRKL (127545779): crk-like protein [K04438]
* CRK (127558845): adapter molecule crk isoform X1 [K04438]
* JUN (127563247): transcription factor Jun [K04448]
* AKT1 (127549861): RAC-alpha serine/threonine-protein kinase [K04456; EC 2.7.11.1]
* AKT2 (127556193): RAC-beta serine/threonine-protein kinase [K04456; EC 2.7.11.1]
* AKT3 (127559596): RAC-gamma serine/threonine-protein kinase isoform X1 [K04456; EC 2.7.11.1]
* EP300 (127538400): histone acetyltransferase p300 isoform X1 [K04498; EC 2.3.1.48]
* CREBBP (127542170): CREB-binding protein [K04498; EC 2.3.1.48]
* MET (127538921): hepatocyte growth factor receptor [K05099; EC 2.7.10.1]
* VEGFA (127561450): vascular endothelial growth factor A [K05448]
* PAK3 (127542476): serine/threonine-protein kinase PAK 3 isoform X1 [K05733; EC 2.7.11.1]
* PAK4 (127556142): serine/threonine-protein kinase PAK 4 isoform X1 [K05734; EC 2.7.11.1]
* PAK6 (127549223): LOW QUALITY PROTEIN: serine/threonine-protein kinase PAK 6 [K05735; EC 2.7.11.1]
* PAK5 (127548496): serine/threonine-protein kinase PAK 5 [K05736; EC 2.7.11.1]
* RAPGEF1 (127550912): rap guanine nucleotide exchange factor 1 [K06277]
* CDKN1A (127561515): cyclin-dependent kinase inhibitor 1 [K06625]
* PTPN11 (127545492): tyrosine-protein phosphatase non-receptor type 11 [K07293; EC 3.1.3.48]
* 127556035: tyrosine-protein phosphatase non-receptor type 11 [K07293; EC 3.1.3.48]
* SLC2A1 (127555557): MFS transporter, SP family, solute carrier family 2 (facilitated glucose transporter), member 1 [K07299]
* 127537819: GTPase NRas-like [K07827]
* 127537860: GTPase NRas-like [K07827]
* 127538037: ras-like protein [K07827]
* 127538119: ras-like protein [K07827]
* 127538128: LOW QUALITY PROTEIN: ras-like protein [K07827]
* 127538787: ras-like protein [K07827]
* 127538953: ras-like protein [K07827]
* 127539191: ras-like protein [K07827]
* 127539349: GTPase NRas-like [K07827]
* 127539435: ras-like protein [K07827]
* 127539441: ras protein let-60-like [K07827]
* 127541495: ras-like protein [K07827]
* 127564364: ras-like protein [K07827]
* 127564665: ras-like protein [K07827]
* KRAS (127564806): GTPase KRas isoform X1 [K07827]
* 127564858: GTPase KRas-like [K07827]
* 127564890: ras-like protein [K07827]
* 127564892: GTPase NRas-like [K07827]
* 127538788: GTPase NRas-like [K07828]
* 127538790: GTPase NRas-like [K07828]
* 127538791: GTPase NRas-like [K07828]
* 127538792: GTPase NRas-like [K07828]
* 127538794: GTPase NRas-like [K07828]
* 127541494: ras-like protein [K07828]
* NRAS (127559280): GTPase NRas [K07828]
* RAP1B (127538164): ras-related protein Rap-1b [K07836]
* 127541432: ras-related protein Rap-1b-like [K07836]
* HIF1A (127549601): hypoxia-inducible factor 1-alpha [K08268]
* ARAF (127543183): serine/threonine-protein kinase A-Raf isoform X1 [K08845; EC 2.7.11.1]
* EPAS1 (127548046): endothelial PAS domain-containing protein 1 [K09095]
* ARNT (127559101): aryl hydrocarbon receptor nuclear translocator isoform X1 [K09097]
* TFE3 (127542739): transcription factor E3 isoform X1 [K09105]
* GAB1 (127541072): GRB2-associated-binding protein 1 [K09593]
* FLCN (127562073): folliculin [K09594]
* TGFB1 (127556228): transforming growth factor beta-1 [K13375]
* TGFB2 (127562518): transforming growth factor beta-2 proprotein [K13376]
* TGFB3 (127549479): transforming growth factor beta-3 proprotein [K13377]
* ARNT2 (127551431): aryl hydrocarbon receptor nuclear translocator 2 isoform X1 [K15589]
* PDGFB (127538304): platelet-derived growth factor subunit B [K17386]
